EMBL GEMs Amycolatopsis japonica MG417 CF17: Polyprenyl Metabolism
Organism: Amycolatopsis japonica MG417 CF17
4 reactions and 1 gene.
The model file names no subsystems; reactions are grouped by the subsystem or pathway that their identifiers have in BiGG, VMH, KEGG or MetaCyc, so a group may be only a fragment of its pathway.

1. DCPDPS
   Farnesyl diphosphate + 7 Isopentenyl diphosphate → 7 Diphosphate + (E,E,E,E,E,E,E,Z,Z) Decaprenyl diphosphate  (cytosol)

2. UDPDPS2
   Isopentenyl diphosphate + (E,E,E,E,E,E,E,Z,Z) Decaprenyl diphosphate → Diphosphate + Undecaprenyl diphosphate  (cytosol)
   Genes: AJAP_RS28665

3. Decaprenyl synthase, EC 2.5.1.91
   Farnesyl diphosphate + 7 Isopentenyl diphosphate → 7 Diphosphate + All trans Decaprenyl diphosphate  (cytosol)

4. Undecaprenyl-diphosphate synthase
   Isopentenyl diphosphate + All trans Decaprenyl diphosphate → Diphosphate + Undecaprenyl diphosphate  (cytosol)
   Genes: AJAP_RS28665